Transport, Outer Membrane Porin in Pseudorhodobacter aquimaris KCTC 23043
Subsystem of EMBL GEMs Pseudorhodobacter aquimaris KCTC 23043, a genome-scale metabolic model of Pseudorhodobacter aquimaris KCTC 23043. It holds 72 reactions and 4 genes.
The model file names no subsystems; reactions are grouped by the subsystem or pathway that their identifiers have in BiGG, VMH, KEGG or MetaCyc, so a group may be only a fragment of its pathway.

- 2',3'-Cyclic AMP [extracellular space] ⇌ 2',3'-Cyclic AMP [periplasm]. 23cAMP transport via diffusion (extracellular to periplasm), no gene assigned.
- 2',3'-Cyclic CMP [extracellular space] ⇌ 2',3'-Cyclic CMP [periplasm]. 23cCMP transport via diffusion (extracellular to periplasm), no gene assigned.
- 2',3'-Cyclic GMP [extracellular space] ⇌ 2',3'-Cyclic GMP [periplasm]. 23cGMP transport via diffusion (extracellular to periplasm), no gene assigned.
- 2',3'-Cyclic UMP [extracellular space] ⇌ 2',3'-Cyclic UMP [periplasm]. 23cUMP transport via diffusion (extracellular to periplasm), no gene assigned.
- Acetoacetate [extracellular space] ⇌ Acetoacetate [periplasm]. Acetoacetate transport via diffusion (extracellular to periplasm), no gene assigned.
- Acetate [extracellular space] ⇌ Acetate [periplasm]. Acetate transport via diffusion (extracellular to periplasm), encoded by WP_050528014.1 or WP_050528349.1.
- Agmatine [extracellular space] ⇌ Agmatine [periplasm]. Agmatine transport via diffusion (extracellular to periplasm), no gene assigned.
- Allantoin [extracellular space] ⇌ Allantoin [periplasm]. Allantoin transport via diffusion (extracellular to periplasm), no gene assigned.
- N-Acetyl-D-glucosamine(anhydrous)N-Acetylmuramic acid [extracellular space] ⇌ N-Acetyl-D-glucosamine(anhydrous)N-Acetylmuramic acid [periplasm]. GlcNAc-anhMurNAc transport via diffusion (extracellular to periplasm), no gene assigned.
- L-Aspartate [extracellular space] ⇌ L-Aspartate [periplasm]. L-aspartate transport via diffusion (extracellular to periplasm), no gene assigned.
- Butyrate (n-C4:0) [extracellular space] ⇌ Butyrate (n-C4:0) [periplasm]. Butyrate transport via diffusion (extracellular to periplasm), encoded by WP_050528014.1 or WP_050528349.1.
- Calcium [extracellular space] ⇌ Calcium [periplasm]. Calcium (Ca+2) transport via diffusion (extracellular to periplasm) (EC 3.6.3.8), encoded by WP_050528014.1 or WP_050528349.1.
- Cadmium [extracellular space] ⇌ Cadmium [periplasm]. Cadmium (Cd+2) transport via diffusion (extracellular to periplasm), encoded by WP_050528014.1 or WP_050528349.1.
- Chloride [extracellular space] ⇌ Chloride [periplasm]. Chloride (Cl-1) transport via diffusion (extracellular to periplasm), encoded by WP_050528014.1 or WP_050528349.1.
- CO2 [extracellular space] ⇌ CO2 [periplasm]. CO2 transport via diffusion (extracellular to periplasm), encoded by WP_050528014.1 or WP_050528349.1.
- Co2+ [extracellular space] ⇌ Co2+ [periplasm]. Cobalt (Co+2) transport via diffusion (extracellular to periplasm), encoded by WP_050528014.1 or WP_050528349.1.
- Cu2+ [extracellular space] ⇌ Cu2+ [periplasm]. Copper (Cu+2) transport via diffusion (extracellular to periplasm), encoded by WP_050528014.1 or WP_050528349.1.
- Cu+ [extracellular space] ⇌ Cu+ [periplasm]. Copper (Cu+1) transport via diffusion (extracellular to periplasm), encoded by WP_050528014.1 or WP_050528349.1.
- Cytidine [extracellular space] ⇌ Cytidine [periplasm]. Cytidine transport via diffusion (extracellular to periplasm), no gene assigned.
- D-Alanine [extracellular space] ⇌ D-Alanine [periplasm]. D-Alanine transport via diffusion (extracellular to periplasm), no gene assigned.
- D Arabinose [extracellular space] ⇌ D Arabinose [periplasm]. D-arabinose transport via diffusion (extracellular to periplasm), encoded by WP_050526479.1.
- Ethanolamine [extracellular space] ⇌ Ethanolamine [periplasm]. Ethanolamine transport via diffusion (extracellular), no gene assigned.
- Ethanol [extracellular space] ⇌ Ethanol [periplasm]. Ethanol transport via diffusion (extracellular to periplasm), encoded by WP_050528014.1 or WP_050528349.1.
- Fe2+ [extracellular space] ⇌ Fe2+ [periplasm]. Iron (II) transport via diffusion (extracellular to periplasm), encoded by WP_050528014.1 or WP_050528349.1.
- Fe3+ [extracellular space] ⇌ Fe3+ [periplasm]. Iron (III) transport via diffusion (extracellular to periplasm), encoded by WP_050528014.1 or WP_050528349.1.
- Formate [extracellular space] ⇌ Formate [periplasm]. Formate transport via diffusion (extracellular to periplasm), encoded by WP_050528014.1 or WP_050528349.1.
- Sn-Glycero-3-phosphocholine [extracellular space] ⇌ Sn-Glycero-3-phosphocholine [periplasm]. Glycero-3-phosphocholine transport via diffusion (extracellular to periplasm), no gene assigned.
- Sn-Glycero-3-phospho-1-inositol [extracellular space] ⇌ Sn-Glycero-3-phospho-1-inositol [periplasm]. Glycero-3-phospho-1-inositol transport via diffusion (extracellular to periplasm), no gene assigned.
- Glycerophosphoserine [extracellular space] ⇌ Glycerophosphoserine [periplasm]. Glycerophosphserine transport via diffusion (extracellular to periplasm), no gene assigned.
- D-Galacturonate [extracellular space] ⇌ D-Galacturonate [periplasm]. D-galacturonate transport via diffusion (extracellular to periplasm), encoded by WP_050528014.1 or WP_050528349.1.
- D-Gluconate [extracellular space] ⇌ D-Gluconate [periplasm]. D-gluconate transport via diffusion (extracellular to periplasm), no gene assigned.
- D-Glucuronate [extracellular space] ⇌ D-Glucuronate [periplasm]. D-glucuronat transport via diffusion (extracellular to periplasm), encoded by WP_050528014.1 or WP_050528349.1.
- L-Glutamine [extracellular space] ⇌ L-Glutamine [periplasm]. L-glutamine transport via diffusion (extracellular to periplasm), no gene assigned.
- Glycine betaine [extracellular space] ⇌ Glycine betaine [periplasm]. Glycine betaine transport via diffusion (extracellular to periplasm), no gene assigned.
- Glycerol 2-phosphate [extracellular space] ⇌ Glycerol 2-phosphate [periplasm]. Glycerol-2-phosphate transport via diffusion (extracellular to periplasm), no gene assigned.
- Glycerol [extracellular space] ⇌ Glycerol [periplasm]. Glycerol transport via diffusion (extracellular to periplasm), encoded by WP_050528014.1 or WP_050528349.1.
- Glycine [extracellular space] ⇌ Glycine [periplasm]. Glycine transport via diffusion (extracellular to periplasm), no gene assigned.
- Guanosine [extracellular space] ⇌ Guanosine [periplasm]. Guanosine transport via diffusion (extracellular to periplasm), no gene assigned.
- H2O [extracellular space] ⇌ H2O [periplasm]. H2O transport via diffusion (extracellular to periplasm), encoded by WP_050527786.1 or WP_050528014.1 or WP_050528349.1 (can also be spontaneous).
- H2 [extracellular space] ⇌ H2 [periplasm]. Hydrogen transport via diffusion (extracellular to periplasm), encoded by WP_050528014.1 or WP_050528349.1.
- Hg2+ [extracellular space] ⇌ Hg2+ [periplasm]. Mercury (Hg+2) transport via diffusion (extracellular to periplasm), no gene assigned.
- L-Histidine [extracellular space] ⇌ L-Histidine [periplasm]. L-histidine transport via diffusion (extracellular to periplasm), no gene assigned.
- H+ [extracellular space] ⇌ H+ [periplasm]. Proton transport via diffusion (extracellular to periplasm), encoded by WP_050528014.1 or WP_050528349.1.
- Hypoxanthine [extracellular space] ⇌ Hypoxanthine [periplasm]. Hypoxanthine transport via diffusion (extracellular to periplasm), encoded by WP_050528014.1 or WP_050528349.1.
- L-Isoleucine [extracellular space] ⇌ L-Isoleucine [periplasm]. L-isoleucine transport via diffusion (extracellular to periplasm), encoded by WP_050528014.1 or WP_050528349.1.
- Myo-Inositol [extracellular space] ⇌ Myo-Inositol [periplasm]. Inositol transport via diffusion (extracellular to periplasm), no gene assigned.
- Potassium [extracellular space] ⇌ Potassium [periplasm]. Potassium transport via diffusion (extracellular to periplasm), encoded by WP_050528014.1 or WP_050528349.1.
- L-Leucine [extracellular space] ⇌ L-Leucine [periplasm]. L-leucine transport via diffusion (extracellular to periplasm), encoded by WP_050528014.1 or WP_050528349.1.
- L-Lysine [extracellular space] ⇌ L-Lysine [periplasm]. L-lysine transport via diffusion (extracellular to periplasm), encoded by WP_050528014.1 or WP_050528349.1.
- Melibiose [extracellular space] ⇌ Melibiose [periplasm]. Melibiose transport via diffusion (extracellular to periplasm), no gene assigned.
- Methanol [extracellular space] ⇌ Methanol [periplasm]. Methanol transport via diffusion (extracellular to periplasm), encoded by WP_050528014.1 or WP_050528349.1.
- L-Methionine [extracellular space] ⇌ L-Methionine [periplasm]. L-methionine transport via diffusion (extracellular to periplasm), no gene assigned.
- Magnesium [extracellular space] ⇌ Magnesium [periplasm]. Magnesium (Mg+2) transport via diffusion (extracellular to periplasm), encoded by WP_050528014.1 or WP_050528349.1.
- Mn2+ [extracellular space] ⇌ Mn2+ [periplasm]. Manganese (Mn+2) transport via diffusion (extracellular to periplasm), encoded by WP_050528014.1 or WP_050528349.1.
- Molybdate [extracellular space] ⇌ Molybdate [periplasm]. Molybdate transport via diffusion (extracellular to periplasm), encoded by WP_050528014.1 or WP_050528349.1.
- Sodium [extracellular space] ⇌ Sodium [periplasm]. Sodium transport via diffusion (extracellular to periplasm), encoded by WP_050528014.1 or WP_050528349.1.
- Ammonium [extracellular space] ⇌ Ammonium [periplasm]. Ammonia transport via diffusion (extracellular to periplasm), encoded by WP_050528014.1 or WP_050528349.1 (can also be spontaneous).
- Nickel [extracellular space] ⇌ Nickel [periplasm]. Nickel transport via diffusion (extracellular to periplasm), encoded by WP_050528014.1 or WP_050528349.1.
- Nitrite [extracellular space] ⇌ Nitrite [periplasm]. Nitrite transport via diffusion (extracellular to periplasm), encoded by WP_050528014.1 or WP_050528349.1.
- Nitrate [extracellular space] ⇌ Nitrate [periplasm]. Nitrate transport via diffusion (extracellular to periplasm), encoded by WP_050528014.1 or WP_050528349.1.
- Phosphate [extracellular space] ⇌ Phosphate [periplasm]. Phosphate transport via diffusion (extracellular to periplasm), encoded by WP_050528014.1 or WP_050528349.1.
- Propionate (n-C3:0) [extracellular space] ⇌ Propionate (n-C3:0) [periplasm]. Propionate transport via diffusion, encoded by WP_050528014.1 or WP_050528349.1.
- L-Prolinylglycine [extracellular space] ⇌ L-Prolinylglycine [periplasm]. L-Prolinylglycine transport via diffusion (extracellular to periplasm), no gene assigned.
- Pyruvate [extracellular space] ⇌ Pyruvate [periplasm]. Pyruvate transport via diffusion (extracellular to periplasm), encoded by WP_050528014.1 or WP_050528349.1.
- L-Serine [extracellular space] ⇌ L-Serine [periplasm]. L-serine transport via diffusion (extracellular to periplasm), no gene assigned.
- Sulfate [extracellular space] ⇌ Sulfate [periplasm]. Sulfate transport via diffusion (extracellular to periplasm), encoded by WP_050528014.1 or WP_050528349.1.
- Spermidine [extracellular space] ⇌ Spermidine [periplasm]. Spermidine transport via diffusion (extracellular to periplasm), no gene assigned.
- Sucrose [extracellular space] ⇌ Sucrose [periplasm]. Sucrose transport transport via diffusion (extracellular to periplasm), no gene assigned.
- Taurine [extracellular space] ⇌ Taurine [periplasm]. Taurine transport via diffusion (extracellular to periplasm), encoded by WP_050528014.1 or WP_050528349.1.
- Urea [extracellular space] ⇌ Urea [periplasm]. Urea transport via diffusion (extracellular to periplasm), no gene assigned.
- L-Valine [extracellular space] ⇌ L-Valine [periplasm]. L-valine transport via diffusion (extracellular to periplasm), encoded by WP_050528014.1 or WP_050528349.1.
- Zinc [extracellular space] ⇌ Zinc [periplasm]. Zinc (Zn+2) transport via diffusion (extracellular to periplasm), encoded by WP_050528014.1 or WP_050528349.1.

Genes: WP_050528014.1, WP_050528349.1, WP_050526479.1, WP_050527786.1